RNA processing > ribonuclease activities > RNA-dependent RNase P complex > component RPP38/POP3
Hordeum vulgare, MapMan bin assignment (PLAZA 5.0)

Identifier: 16.6.3.3
Parent bin: RNA processing > ribonuclease activities > RNA-dependent RNase P complex

Genes assigned to this bin (2):
- Horvu_MOREX_5H01G317100
- Horvu_MOREX_2H01G181300
